Zeatin biosynthesis - Chenopodium album (lamb's quarters)
KEGG pathway calb00908
Organism: Chenopodium album (lamb's quarters)
The steps and any description are KEGG's general ones. This genome's genes are matched to them by orthology.
Only part of this genome's gene assignments is listed here.
Class: Metabolism > Metabolism of terpenoids and polyketides

Zeatin is a member of the cytokinin family, a class of phytohormones involved in various processes of growth and development in plants. Most abundant cytokinins are adenine-type, where the N6 position of adenine is substituted with an isoprenoid, such as in zeatin, or an aromatic side chain, such as in kinetin. Zeatin can be synthesized in two different pathways: the tRNA pathway and the AMP pathway. In the tRNA pathway zeatin is a recycled product of isopentenylated tRNAs. In the AMP pathway zeatin is synthesized from an isopentenyl donor, dimethylallyl diphosphate (DMAPP), and AMP, ADP, or ATP by isopentenyltransferases. After synthesis cytokinins can be glucosylated.

Reactions
N6-(Delta2-Isopentenyl)-adenine => 3-Methyl-2-butenal + Adenine. N6-(Delta2-Isopentenyl)-adenine + H2O + Acceptor <=> Adenine + 3-Methyl-2-butenal + Reduced acceptor (R05708, EC 1.5.99.12). Catalysed by cytokinin dehydrogenase: LOC145555775 (145555775), LOC145578901 (145578901), LOC145582415 (145582415), LOC145584621 (145584621), LOC145586613 (145586613), LOC145588671 (145588671), LOC145591474 (145591474), LOC145595481 (145595481), LOC145595935 (145595935), LOC145603866 (145603866), LOC145607795 (145607795), LOC145611886 (145611886), LOC145613450 (145613450), LOC145620935 (145620935), LOC145631039 (145631039), LOC145634580 (145634580), LOC145639387 (145639387), LOC145642037 (145642037).
